Lipopolysaccharide biosynthesis in Desulfobaculum xiamenense

Class: Bacterial outer membrane biogenesis. Proteins placed by automatic annotation (unreviewed entries).

Member: 3-deoxy-8-phosphooctulonate synthase (EC 2.5.1.55). Genes: kdsA (GGQ74_000348, A0A846QEA8)
  D-arabinose 5-phosphate + phosphoenolpyruvate + H2O = 3-deoxy-alpha-D-manno-2-octulosonate-8-phosphate + phosphate [RHEA:14053]
